L-proline biosynthesis in Aquabacterium lacunae

Class: Amino-acid biosynthesis. Proteins placed by automatic annotation (unreviewed entries).

Sub-pathway: L-glutamate 5-semialdehyde from L-glutamate
Step 1 of 2: glutamate 5-kinase (EC 2.7.2.11). Genes: proB (EYS42_11355, A0A4Q9H495)
  L-glutamate + ATP = L-glutamyl 5-phosphate + ADP [RHEA:14877]
Step 2 of 2: glutamate-5-semialdehyde dehydrogenase (EC 1.2.1.41). Genes: proA (EYS42_10975, A0A4Q9GX87)
  L-glutamate 5-semialdehyde + phosphate + NADP(+) = L-glutamyl 5-phosphate + NADPH + H(+) [RHEA:19541]

Sub-pathway: L-proline from L-glutamate 5-semialdehyde
Step 1 of 1: pyrroline-5-carboxylate reductase (EC 1.5.1.2). Genes: proC (EYS42_12220, A0A4Q9H3X5)
  L-proline + NADP(+) = (S)-1-pyrroline-5-carboxylate + NADPH + 2 H(+) [RHEA:14109]
  L-proline + NAD(+) = (S)-1-pyrroline-5-carboxylate + NADH + 2 H(+) [RHEA:14105]
